Fructose and mannose metabolism in Enterococcus faecium ERR2221332
Subsystem of AGORA2 Enterococcus faecium ERR2221332, a genome-scale metabolic model of Enterococcus faecium ERR2221332, version 2.01. It holds 11 reactions and 16 genes.

- D-Fructose 1-phosphate <-> Dihydroxyacetone phosphate + D-Glyceraldehyde in the cytosol. D-Fructose 1-Phosphate D-Glyceraldehyde-3-Phosphate-Lyase (EC 4.1.2.13), encoded by ERR2221332.contigs.RAST.CDS.2375 or ERR2221332.contigs.RAST.CDS.2543 or ERR2221332.contigs.RAST.CDS.1820.
- L-Rhamnulose 1-phosphate <-> Dihydroxyacetone phosphate + (S)-lactaldehyde in the cytosol. Rhamnulose-1-phosphate aldolase (EC 4.1.2.19), encoded by ERR2221332.contigs.RAST.CDS.2483.
- ATP + D-Mannose -> ADP + proton + D-Mannose 6-phosphate in the cytosol. Hexokinase (D-Mannose:ATP) (EC 2.7.1.1, 2.7.1.7), no gene assigned.
- D-Mannose 6-phosphate <-> D-Fructose 6-phosphate in the cytosol. Mannose-6-Phosphate Isomerase (EC 5.3.1.8), encoded by ERR2221332.contigs.RAST.CDS.189 or ERR2221332.contigs.RAST.CDS.1634.
- D-Fructose 6-phosphate + hydrogenphosphate -> Acetyl phosphate + D-Erythrose 4-phosphate + Water in the cytosol. D-Fructose-6-phosphate D-erythrose-4-phosphate-lyase (EC 4.1.2.22), encoded by ERR2221332.contigs.RAST.CDS.655.
- D-Mannitol 1-phosphate + Nicotinamide adenine dinucleotide <-> D-Fructose 6-phosphate + proton + Nicotinamide adenine dinucleotide - reduced in the cytosol. mannitol-1-phosphate 5-dehydrogenase (EC 1.1.1.17), encoded by ERR2221332.contigs.RAST.CDS.1642.
- D-Mannose 1-phosphate <-> D-Mannose 6-phosphate in the cytosol. Phosphomannomutase (EC 5.4.2.8), encoded by ERR2221332.contigs.RAST.CDS.1171.
- ATP + D-Fructose -> ADP + D-Fructose 6-phosphate + proton in the cytosol. Hexokinase (D-Fructose:ATP) (EC 2.7.1.1, 2.7.1.4), encoded by ERR2221332.contigs.RAST.CDS.50 or ERR2221332.contigs.RAST.CDS.2432 or ERR2221332.contigs.RAST.CDS.277 or ERR2221332.contigs.RAST.CDS.730.
- Water + mannotriose (beta-1,4) <-> D-Galactose + Melibiose in the cytosol. Alpha-galactosidase (EC 3.2.1.22), encoded by ERR2221332.contigs.RAST.CDS.833.
- L-Rhamnose <-> L-Rhamnulose in the cytosol. L-rhamnose isomerase (EC 5.3.1.14), encoded by ERR2221332.contigs.RAST.CDS.2484.
- ATP + L-Rhamnulose -> ADP + proton + L-Rhamnulose 1-phosphate in the cytosol. rhamnulokinase (EC 2.7.1.5), encoded by ERR2221332.contigs.RAST.CDS.2485.

Genes: ERR2221332.contigs.RAST.CDS.655, ERR2221332.contigs.RAST.CDS.2375, ERR2221332.contigs.RAST.CDS.2543, ERR2221332.contigs.RAST.CDS.1820, ERR2221332.contigs.RAST.CDS.50, ERR2221332.contigs.RAST.CDS.2432, ERR2221332.contigs.RAST.CDS.277, ERR2221332.contigs.RAST.CDS.730, ERR2221332.contigs.RAST.CDS.1642, ERR2221332.contigs.RAST.CDS.189, ERR2221332.contigs.RAST.CDS.1634, ERR2221332.contigs.RAST.CDS.833, ERR2221332.contigs.RAST.CDS.1171, ERR2221332.contigs.RAST.CDS.2484, ERR2221332.contigs.RAST.CDS.2485, ERR2221332.contigs.RAST.CDS.2483